# Protein modification > lipidation > glycophosphatidylinositol (GPI) anchor addition > GPI pre-assembly > phosphoethanolamine transferase-I (PIG-N)

Organism: Marchantia polymorpha
Source: MapMan bin assignment (PLAZA 5.0)

Genes assigned to this bin (1):
- Mapoly0007s0201

Identifier: 18.3.4.1.6
Parent bin: Protein modification > lipidation > glycophosphatidylinositol (GPI) anchor addition > GPI pre-assembly
